Tetrahydrofolate biosynthesis in Weissella soli

Class: Cofactor biosynthesis. Proteins placed by automatic annotation (unreviewed entries).

Other members. Genes: DFP99_0235 (A0A288QAS4)
